Organism: Dolosigranulum pigrum ATCC 51524. Proteins placed by automatic annotation (unreviewed entries).

Sub-pathway: (S)-lactate from pyruvate
Step 1 of 1: L-lactate dehydrogenase (EC 1.1.1.27). Genes: ldh (HMPREF9703_00341, H3NCR0)
  (S)-lactate + NAD(+) = pyruvate + NADH + H(+) [RHEA:23444]

Pathway: pyruvate fermentation to lactate (fermentation) in Dolosigranulum pigrum ATCC 51524.
